Organism: Dellaglioa algida DSM 15638. Proteins placed by automatic annotation (unreviewed entries).

Sub-pathway: CoA from (R)-pantothenate
Step 1 of 5: pantothenate kinase (EC 2.7.1.33). Genes: coaA (FC66_GL001253, A0A0R1HPL8)
  (R)-pantothenate + ATP = (R)-4'-phosphopantothenate + ADP + H(+) [RHEA:16373]
Step 3 of 5: phosphopantothenoylcysteine decarboxylase (EC 4.1.1.36); phosphopantothenate--cysteine ligase (CTP) (EC 6.3.2.5). Genes: coaBC (FC66_GL000123, A0A0R1HS11)
  N-[(R)-4-phosphopantothenoyl]-L-cysteine + H(+) = (R)-4'-phosphopantetheine + CO2 [RHEA:16793]
  (R)-4'-phosphopantothenate + L-cysteine + CTP = N-[(R)-4-phosphopantothenoyl]-L-cysteine + CMP + diphosphate + H(+) [RHEA:19397]
Step 4 of 5: pantetheine-phosphate adenylyltransferase (EC 2.7.7.3). Genes: coaD (FC66_GL000836, A0A0R1HI87)
  (R)-4'-phosphopantetheine + ATP + H(+) = 3'-dephospho-CoA + diphosphate [RHEA:19801]
Step 5 of 5: dephospho-CoA kinase (EC 2.7.1.24). Genes: coaE (FC66_GL000052, A0A0R1HIH3)
  3'-dephospho-CoA + ATP = ADP + CoA + H(+) [RHEA:18245]

Pathway: coenzyme A biosynthesis (cofactor biosynthesis) in Dellaglioa algida DSM 15638.
